Lipoate biosynthesis in Methylotenera versatilis 301

Genome GCF_000093025.1 (Betaproteobacteria); 2 of 3 orthologous groups present.

- LipA, Lipoate synthase (COG0320; EC 2.8.1.8): M301_RS13150 (WP_013149275.1, 316 aa)
- LipB, Lipoate-protein ligase B (COG0321; EC 2.3.1.181): M301_RS13145 (WP_013149274.1, 209 aa)
Not found in this genome: LplA (COG0095)
